Organism: Durio zibethinus
Source: MapMan bin assignment (PLAZA 5.0)

Genes assigned to this bin (1):
- Duzib251G0141

MapMan bin: RNA processing > organelle machinery > RNA modification > C-to-U RNA editing > PPR-type RNA editing factor activities > RNA editing factor (MEF32)
Identifier: 16.11.3.3.4.29
Parent bin: RNA processing > organelle machinery > RNA modification > C-to-U RNA editing > PPR-type RNA editing factor activities
